KBase model GCF_000251105.1: Fatty acid biosynthesis
Organism: Methanocella conradii HZ254
8 reactions and 3 genes.
The model file names no subsystems; reactions are grouped by the subsystem or pathway that their identifiers have in BiGG, VMH, KEGG or MetaCyc, so a group may be only a fragment of its pathway.

- ATP + H2CO3 + Holo-[carboxylase] <-> ADP + Phosphate + H+ + Carboxybiotin-carboxyl-carrier protein in the cytosol. biotin-carboxyl-carrier-protein:carbon-dioxide ligase (ADP-forming) (EC 6.3.4.14), encoded by accC [MTC_RS03805] and MTC_RS12030. KEGG R04385.
- ATP + CoA + hexadecenoate -> PPi + AMP + Hexadecenoyl-CoA in the cytosol. fatty-acid--CoA ligase (hexadecenoate), peroxisomal, encoded by MTC_RS09470.
- ATP + CoA + Palmitate -> PPi + AMP + H+ + Palmitoyl-CoA in the cytosol. Palmitate:CoA ligase (AMP-forming) (EC 6.2.1.3), encoded by MTC_RS09470. KEGG R01280.
- PPi + AMP + Tetradecenoyl-CoA -> ATP + CoA + tetradecenoate in the cytosol. fatty-acid--CoA ligase (tetradecenoate), peroxisomal, no gene assigned.
- 2 H2O + NADP + Tetradecenoyl-CoA -> NADPH + O2 + 2 H+ + Myristoyl-CoA in the cytosol. Myristicoyl-CoA desaturase (n-C14:0CoA -> n-C14:1CoA), no gene assigned.
- H2O + 2 NADP + CO2 + Myristoyl-ACP + ACP -> 2 NADPH + 2 H+ + Dodecanoyl-ACP + Malonyl-acyl-carrierprotein- in the cytosol. fatty-acyl-ACP synthase (n-C14:0ACP), mitochondrial, no gene assigned.
- CoA + CO2 + Acetoacetyl-ACP -> Acetyl-CoA + Malonyl-acyl-carrierprotein- in the cytosol. FabH (EC 2.3.1.180), no gene assigned.
- ocdca + ACP -> H2O + Octadecanoyl-ACP in the cytosol. fatty-acyl-ACP hydrolase (EC 3.1.2.14), no gene assigned. KEGG R08163.